# Cupriavidus sp. MP-37

Carbohydrate-active enzymes of this genome, by CAZy family (locus or protein name [GenBank protein]).
Taxonomy ID: 2884455
Lineage: cellular organisms; Bacteria; Pseudomonadati; Pseudomonadota; Betaproteobacteria; Burkholderiales; Burkholderiaceae; Cupriavidus; unclassified Cupriavidus
Glycoside Hydrolases (GH) in 34 proteins; GlycosylTransferases (GT) in 62 proteins; Carbohydrate Esterases (CE) in 7 proteins; Carbohydrate-Binding Modules (CBM) in 9 proteins

GH2
  LIN44_23815 [UDM54040.1]
GH3
  LIN44_07075 (NagZ) [UDM51544.1]
GH13
  LIN44_09290 [UDM48855.1]
  LIN44_09295 [UDM48856.1]
  LIN44_17195 (TreS) [UDM53069.1]
  LIN44_17165 (TreY) [UDM53064.1]
GH15
  LIN44_09840 [UDM48946.1]
  LIN44_15705 [UDM50039.1]
GH19
  LIN44_06205 [UDM51835.1]
GH23
  LIN44_03665 [UDM50897.1]
  LIN44_01020 [UDM50410.1]
  LIN44_05565 [UDM51262.1]
  LIN44_06510 [UDM51439.1]
GH23+CBM50+CBM50
  LIN44_07365 [UDM51594.1]
GH37
  LIN44_25890 (TreF) [UDM52648.1]
GH39
  LIN44_11895 [UDM49321.1]
GH73
  LIN44_22545 (FlgJ) [UDM52020.1]
GH77
  LIN44_17180 (MalQ) [UDM53067.1]
GH102
  LIN44_03305 [UDM50835.1]
GH103
  LIN44_13795 (MltB) [UDM49679.1]
GH114
  LIN44_03045 [UDM50785.1]
GH166+CE21
  LIN44_25445 [UDM54048.1]
GH176
  LIN44_26485 [UDM52761.1]
GH186
  LIN44_27500 [UDM52954.1]
  LIN44_18370 [UDM53293.1]
GHnc
  LIN44_09090 [UDM48819.1]
  LIN44_02970 [UDM50772.1]
  LIN44_10485 (MltG) [UDM49063.1]
GHnc+GH13
  LIN44_17200 [UDM53070.1]
GT1
  LIN44_16585 [UDM50205.1]
GT2
  LIN44_05375 [UDM51228.1]
  LIN44_05390 [UDM51231.1]
  LIN44_14185 [UDM49753.1]
  LIN44_13675 [UDM49655.1]
  LIN44_14700 [UDM49850.1]
  LIN44_14655 [UDM49843.1]
  LIN44_18595 [UDM53338.1]
  LIN44_16890 [UDM53012.1]
  LIN44_16800 [UDM52997.1]
  LIN44_20565 [UDM53700.1]
  LIN44_18365 (MdoH) [UDM53292.1]
  LIN44_25625 [UDM52600.1]
  LIN44_17680 (PgaC) [UDM53160.1]
GT2+GT2
  LIN44_05370 [UDM51227.1]
  LIN44_18600 [UDM53339.1]
GT2+GT4
  LIN44_05365 [UDM51226.1]
GT4
  LIN44_13090 [UDM49546.1]
  LIN44_05445 [UDM51241.1]
  LIN44_05455 [UDM51243.1]
  LIN44_09095 [UDM48820.1]
  LIN44_09510 [UDM48897.1]
  LIN44_14645 [UDM49842.1]
  LIN44_13680 [UDM49656.1]
  LIN44_14685 [UDM49847.1]
  LIN44_05395 [UDM51232.1]
  LIN44_25470 (PelF) [UDM52576.1]
  LIN44_23725 [UDM52240.1]
  LIN44_26480 [UDM52760.1]
  LIN44_23735 [UDM52242.1]
  LIN44_05475 (fragment) [UDM51827.1]
  LIN44_18590 [UDM53337.1]
  LIN44_23755 [UDM52246.1]
  LIN44_23745 [UDM52244.1]
  LIN44_23765 [UDM52248.1]
GT9
  LIN44_13660 (WaaC) [UDM49653.1]
  LIN44_05465 (WaaC) [UDM51245.1]
  LIN44_15005 (WaaF) [UDM49909.1]
  LIN44_14650 (fragment) [UDM51911.1]
GT19
  LIN44_08930 (LpxB) [UDM48791.1]
GT20
  LIN44_15700 (OtsA) [UDM50038.1]
GT25
  LIN44_13670 [UDM49654.1]
GT28
  LIN44_03510 (MurG) [UDM50869.1]
GT30
  LIN44_05470 (WaaA) [UDM51246.1]
GT35
  LIN44_17175 [UDM53066.1]
GT51
  LIN44_01465 (PbpC) [UDM50496.1]
  LIN44_14485 [UDM49811.1]
  LIN44_02640 [UDM50712.1]
  LIN44_26750 [UDM52811.1]
  LIN44_25740 [UDM52620.1]
  LIN44_04055 (MtgA) [UDM51821.1]
GT83
  LIN44_11365 [UDM49222.1]
  LIN44_16905 [UDM53015.1]
GT104
  LIN44_07085 (EarP) [UDM51546.1]
GT107+GT107
  LIN44_18560 [UDM53331.1]
GT119
  LIN44_03505 (FtsW) [UDM50868.1]
  LIN44_00355 (RodA) [UDM50280.1]
GT121
  LIN44_05480 [UDM51247.1]
  LIN44_15045 [UDM49915.1]
GTnc
  LIN44_18565 [UDM53332.1]
  LIN44_23710 [UDM52237.1]
CE4
  LIN44_13200 (PuuE) [UDM49568.1]
  LIN44_24320 (PuuE) [UDM52353.1]
  LIN44_16765 [UDM52990.1]
CE4+GH153
  LIN44_17675 (PgaB) [UDM53159.1]
CE9
  LIN44_16300 (NagA) [UDM50150.1]
CE11
  LIN44_03545 (LpxC) [UDM50876.1]
CBM48+GH13
  LIN44_17170 [UDM53065.1]
  LIN44_17190 (GlgB) [UDM54074.1]
  LIN44_17185 (GlgX) [UDM53068.1]
CBM50
  LIN44_13030 (LysM) [UDM49534.1]
  LIN44_12350 [UDM49406.1]
  LIN44_01335 [UDM50471.1]
  LIN44_07755 [UDM51657.1]
  LIN44_25485 [UDM54049.1]